One subsystem of Gut microbiome atlas model msp_1527, a genome-scale metabolic model of unclassified Lachnospiraceae (metagenomic species pangenome msp_1527): 7 reactions.
The model file names no subsystems; reactions are grouped by the subsystem or pathway that their identifiers have in BiGG, VMH, KEGG or MetaCyc, so a group may be only a fragment of its pathway.

- UDP-glucose <=> UDP-galactose in the cytosol. UDPglucose 4-epimerase (EC 5.1.3.2), no gene assigned.
- UDP-galactose <=> UDP-D-galacto-1,4-furanose in the cytosol. UDP-D-galactopyranose furanomutase (EC 5.4.99.9), no gene assigned.
- UDP-glucose + D-Galactose 1-phosphate <=> UDP-galactose + Glucose-1-phosphate in the cytosol. UDPglucose:alpha-D-galactose-1-phosphate uridylyltransferase (EC 2.7.7.12), no gene assigned.
- H2O + Sucrose => D-Glucose + D-Fructose in the cytosol. alpha-D-Glucoside glucohydrolase (EC 3.2.1.20, 3.2.1.26, 3.2.1.48), no gene assigned.
- ATP + Galactose => ADP + D-Galactose 1-phosphate in the cytosol. ATP:D-galactose 1-phosphotransferase (EC 2.7.1.6), no gene assigned.
- H2O + O2 + Galactose => H2O2 + H+ + D-Galactonate in the cytosol. D-Galactose:oxygen 6-oxidoreductase (EC 1.1.3.9), no gene assigned.
- ATP + D-Tagatose 6-phosphate => ADP + D-Tagatose 1,6-biphosphate in the cytosol. ATP:D-tagatose-6-phosphate 1-phosphotransferase (EC 2.7.1.11, 2.7.1.144, 2.7.1.145, 2.7.1.56), no gene assigned.

Subsystem: Galactose metabolism